Organism: Musa acuminata
Source: MapMan bin assignment (PLAZA 5.0)

Biosynthesis (9):
Ma01_g07570, Ma02_g10810, Ma02_g11250, Ma06_g28040, Ma07_g09040, Ma10_g21230, Ma11_g05480, Ma11_g05490, Ma11_g19370

Perception and signal transduction (25):
Ma01_g18630, Ma01_g19020, Ma01_g22120, Ma02_g06950, Ma02_g22330, Ma03_g03380, Ma03_g04800, Ma03_g05200, Ma03_g13260, Ma05_g00890, Ma05_g04660, Ma06_g00620, Ma06_g09370, Ma06_g25350, Ma06_g37450, Ma07_g05200, Ma07_g15800, Ma07_g23940, Ma08_g30850, Ma09_g08630, Ma09_g13120, Ma09_g13380, Ma10_g07240, Ma10_g29420, Ma11_g07630

MapMan bin: Phytohormone action > strigolactone
Identifier: 11.9
Parent bin: Phytohormone action
Child terms with annotated genes: Phytohormone action > strigolactone > biosynthesis (9); Phytohormone action > strigolactone > perception and signal transduction (25)
